Organism: Gallaecimonas xiamenensis 3-C-1. Proteins placed by automatic annotation (unreviewed entries).

Sub-pathway: pyridoxal 5'-phosphate from pyridoxine 5'-phosphate
Step 1 of 1: pyridoxal 5'-phosphate synthase (EC 1.4.3.5). Genes: pdxH (B3C1_13339, K2J7V1)
  pyridoxine 5'-phosphate + O2 = pyridoxal 5'-phosphate + H2O2 [RHEA:15149]
  pyridoxamine 5'-phosphate + O2 + H2O = pyridoxal 5'-phosphate + H2O2 + NH4(+) [RHEA:15817]

Pathway: pyridoxal 5'-phosphate salvage (cofactor metabolism) in Gallaecimonas xiamenensis 3-C-1.
